Arginine biosynthesis - Amycolatopsis cynarae
KEGG pathway acyn00220
Organism: Amycolatopsis cynarae (Prokaryotes > Bacteria > Actinomycetota > Amycolatopsis)
The steps and any description are KEGG's general ones. This genome's genes are matched to them by orthology.
Only part of this genome's gene assignments is listed here.
Class: Metabolism > Amino acid metabolism

[Ornithine biosynthesis, glutamate => ornithine (module M00028, complete in this genome)]
1. L-Glutamate => N-Acetyl-L-glutamate. Acetyl-CoA + L-Glutamate <=> CoA + N-Acetyl-L-glutamate (R00259, EC 2.3.1.1). Catalysed by glutamate N-acetyltransferase / amino-acid N-acetyltransferase: argJ (ORV05_09700).
2. N-Acetyl-L-glutamate => N-Acetyl-L-glutamate 5-phosphate. ATP + N-Acetyl-L-glutamate <=> ADP + N-Acetyl-L-glutamate 5-phosphate (R02649, EC 2.7.2.8). Catalysed by acetylglutamate kinase: argB (ORV05_09705).
3. N-Acetyl-L-glutamate 5-phosphate => N-Acetyl-L-glutamate 5-semialdehyde. N-Acetyl-L-glutamate 5-semialdehyde + Orthophosphate + NADP+ <=> N-Acetyl-L-glutamate 5-phosphate + NADPH + H+ (R03443, EC 1.2.1.38). Catalysed by N-acetyl-gamma-glutamyl-phosphate reductase: argC (ORV05_09695).
4. N-Acetyl-L-glutamate 5-semialdehyde => N-Acetylornithine. N-Acetylornithine + 2-Oxoglutarate <=> N-Acetyl-L-glutamate 5-semialdehyde + L-Glutamate (R02283, EC 2.6.1.11). Catalysed by acetylornithine/N-succinyldiaminopimelate aminotransferase: ORV05_09710.
5. N-Acetylornithine <=> L-Ornithine. N-Acetylornithine + L-Glutamate <=> L-Ornithine + N-Acetyl-L-glutamate (R02282, EC 2.3.1.35). Catalysed by glutamate N-acetyltransferase / amino-acid N-acetyltransferase: argJ.

[Ornithine-ammonia cycle (module M00978, complete in this genome)]
1. Ammonia => L-Glutamine. Reaction R00253.
2. L-Glutamine => Carbamoyl phosphate. 2 ATP + L-Glutamine + HCO3- + H2O <=> 2 ADP + Orthophosphate + L-Glutamate + Carbamoyl phosphate (R00575, EC 6.3.5.5). Catalysed by carbamoyl-phosphate synthase large subunit: carB (ORV05_18825); carbamoyl-phosphate synthase small subunit: carA (ORV05_18830).
3. Carbamoyl phosphate => L-Citrulline. Carbamoyl phosphate + L-Ornithine <=> Orthophosphate + L-Citrulline (R01398, EC 2.1.3.3). Catalysed by ornithine carbamoyltransferase: argF (ORV05_09715).
4. L-Citrulline => N-(L-Arginino)succinate. Reaction R01954.
5. N-(L-Arginino)succinate => L-Arginine. N-(L-Arginino)succinate <=> Fumarate + L-Arginine (R01086, EC 4.3.2.1). Catalysed by argininosuccinate lyase: argH (ORV05_09730).
6. L-Arginine => CO2 + Ammonia. Reaction R13308.

[Further reactions]
- L-Arginine <=> L-Citrulline. L-Arginine + H2O <=> L-Citrulline + Ammonia (R00552, EC 3.5.3.6). Catalysed by arginine deiminase: arcA (ORV05_32070).
- L-Glutamine => Ammonia. L-Glutamine + H2O <=> L-Glutamate + Ammonia (R00256, EC 3.5.1.2, 6.3.5.5). Catalysed by carbamoyl-phosphate synthase large subunit: carB; carbamoyl-phosphate synthase small subunit: carA; phosphoribosylformylglycinamidine synthase subunit PurQ / glutaminase: purQ (ORV05_33625).
- Urea => Ammonia + HCO3-. Urea + 2 H2O <=> HCO3- + 2 Ammonia (R13420, EC 3.5.1.5). Catalysed by urease subunit beta: ORV05_00390.

[Modules complete in this genome]
- Ornithine biosynthesis, glutamate => ornithine (M00028)
- Ornithine-ammonia cycle (M00978)
